SapurV1A.0083s0520 targets
Salix purpurea, PlantRegMap

Method: promoter motif matches that lie in conserved elements or pass the FunTFBS conservation filter

Targets with a functional binding site (FunTFBS) (72):
SapurV1A.0077s0180, SapurV1A.0332s0270, SapurV1A.0736s0010, SapurV1A.0043s0130, SapurV1A.0690s0040, SapurV1A.2846s0010, SapurV1A.1131s0040, SapurV1A.1546s0040, SapurV1A.1276s0060, SapurV1A.1769s0040, SapurV1A.0320s0030, SapurV1A.0131s0370, SapurV1A.0801s0020, SapurV1A.0973s0110, SapurV1A.0801s0010, SapurV1A.0095s0090, SapurV1A.0017s0900, SapurV1A.2308s0050, SapurV1A.0801s0170, SapurV1A.0238s0080, SapurV1A.1092s0120, SapurV1A.0837s0020, SapurV1A.0702s0090, SapurV1A.0306s0260, SapurV1A.0735s0120,
SapurV1A.2556s0030, SapurV1A.1693s0020, SapurV1A.2245s0020, SapurV1A.0405s0180, SapurV1A.0017s0910, SapurV1A.0546s0080, SapurV1A.0066s0290, SapurV1A.0076s0170, SapurV1A.0122s0040, SapurV1A.1770s0020, SapurV1A.0602s0070, SapurV1A.0262s0270, SapurV1A.0245s0070, SapurV1A.0015s0980, SapurV1A.0290s0130, SapurV1A.0188s0170, SapurV1A.1486s0120, SapurV1A.0307s0180, SapurV1A.1002s0040, SapurV1A.0004s1010, SapurV1A.0499s0090, SapurV1A.0418s0240, SapurV1A.0127s0190, SapurV1A.0028s0240, SapurV1A.0477s0160,
SapurV1A.0245s0060, SapurV1A.0482s0080, SapurV1A.0962s0140, SapurV1A.1808s0010, SapurV1A.0598s0030, SapurV1A.0602s0160, SapurV1A.0045s0340, SapurV1A.0446s0140, SapurV1A.0192s0220, SapurV1A.0076s0160, SapurV1A.0267s0330, SapurV1A.0636s0040, SapurV1A.1037s0080, SapurV1A.1092s0020, SapurV1A.0454s0110, SapurV1A.1830s0030, SapurV1A.0048s0690, SapurV1A.0124s0350, SapurV1A.0465s0320, SapurV1A.0876s0070, SapurV1A.0044s0250, SapurV1A.0331s0210

Targets with a motif in a conserved element (165):
SapurV1A.0211s0180 SapurV1A.1571s0090 SapurV1A.0855s0070 SapurV1A.0590s0060 SapurV1A.0470s0270 SapurV1A.2383s0010 SapurV1A.0405s0160 SapurV1A.0216s0090 SapurV1A.0032s0360 SapurV1A.0071s0620 SapurV1A.0340s0120 SapurV1A.2281s0010 SapurV1A.0988s0050 SapurV1A.1647s0010 SapurV1A.0204s0070 SapurV1A.0787s0150 SapurV1A.0037s0410 SapurV1A.0645s0180 SapurV1A.0637s0090 SapurV1A.0127s0020 SapurV1A.0914s0070 SapurV1A.0362s0220 SapurV1A.0021s0370 SapurV1A.0011s0080 SapurV1A.0042s0250
SapurV1A.0033s0430 SapurV1A.0169s0090 SapurV1A.0613s0050 SapurV1A.0210s0080 SapurV1A.0517s0210 SapurV1A.1738s0020 SapurV1A.0003s0870 SapurV1A.0354s0030 SapurV1A.0520s0090 SapurV1A.0056s0540 SapurV1A.1265s0070 SapurV1A.0438s0160 SapurV1A.0001s2370 SapurV1A.0232s0020 SapurV1A.0444s0130 SapurV1A.0001s2330 SapurV1A.0128s0430 SapurV1A.0635s0170 SapurV1A.0890s0070 SapurV1A.0007s0940 SapurV1A.0196s0010 SapurV1A.0379s0010 SapurV1A.0123s0100 SapurV1A.0199s0040 SapurV1A.1110s0060
SapurV1A.0330s0060 SapurV1A.0041s0530 SapurV1A.0070s0430 SapurV1A.0245s0010 SapurV1A.0517s0200 SapurV1A.0423s0060 SapurV1A.0261s0180 SapurV1A.0005s0620 SapurV1A.0078s0420 SapurV1A.0616s0140 SapurV1A.0001s1150 SapurV1A.0088s0610 SapurV1A.0390s0150 SapurV1A.0023s0380 SapurV1A.0036s0160 SapurV1A.0791s0120 SapurV1A.2200s0010 SapurV1A.0795s0080 SapurV1A.0919s0130 SapurV1A.0729s0020 SapurV1A.0043s0930 SapurV1A.0012s0620 SapurV1A.0550s0280 SapurV1A.0258s0200 SapurV1A.0260s0170
SapurV1A.0012s0510 SapurV1A.0709s0010 SapurV1A.0037s0530 SapurV1A.0056s0280 SapurV1A.0829s0130 SapurV1A.0327s0280 SapurV1A.0042s0510 SapurV1A.0115s0230 SapurV1A.0149s0120 SapurV1A.0225s0110 SapurV1A.1620s0010 SapurV1A.0051s0660 SapurV1A.0952s0110 SapurV1A.0443s0100 SapurV1A.0280s0080 SapurV1A.0191s0340 SapurV1A.2583s0010 SapurV1A.0257s0010 SapurV1A.0134s0090 SapurV1A.0059s0540 SapurV1A.3637s0010 SapurV1A.1368s0080 SapurV1A.2648s0020 SapurV1A.0239s0380 SapurV1A.0071s0610
SapurV1A.0105s0020 SapurV1A.0046s0260 SapurV1A.0024s0840 SapurV1A.0489s0180 SapurV1A.0017s0930 SapurV1A.0925s0050 SapurV1A.2061s0010 SapurV1A.0180s0470 SapurV1A.0192s0160 SapurV1A.0151s0070 SapurV1A.0320s0020 SapurV1A.0054s0630 SapurV1A.0073s0320 SapurV1A.0344s0280 SapurV1A.0595s0140 SapurV1A.0184s0410 SapurV1A.1426s0030 SapurV1A.0351s0060 SapurV1A.0013s0400 SapurV1A.0214s0020 SapurV1A.1600s0020 SapurV1A.0043s0710 SapurV1A.0229s0160 SapurV1A.3696s0010 SapurV1A.0264s0270
SapurV1A.1480s0030 SapurV1A.1557s0030 SapurV1A.0167s0120 SapurV1A.0192s0030 SapurV1A.0075s0130 SapurV1A.0186s0250 SapurV1A.1270s0010 SapurV1A.0118s0320 SapurV1A.0134s0180 SapurV1A.0449s0160 SapurV1A.0365s0110 SapurV1A.1686s0010 SapurV1A.0730s0170 SapurV1A.0003s0010 SapurV1A.0744s0190 SapurV1A.0242s0090 SapurV1A.3871s0020 SapurV1A.0948s0150 SapurV1A.0604s0190 SapurV1A.0785s0090 SapurV1A.0051s0300 SapurV1A.0337s0040 SapurV1A.1326s0010 SapurV1A.0032s0290 SapurV1A.0158s0310
SapurV1A.2621s0030 SapurV1A.0166s0070 SapurV1A.0167s0110 SapurV1A.1553s0020 SapurV1A.1856s0050 SapurV1A.1680s0040 SapurV1A.0117s0410 SapurV1A.0182s0180 SapurV1A.0268s0210 SapurV1A.0112s0200 SapurV1A.0224s0160 SapurV1A.0721s0010 SapurV1A.0168s0370 SapurV1A.0237s0130 SapurV1A.0487s0060
